Pathway: Pentose phosphate pathway - Vreelandella sulfidaeris
KEGG pathway hsr00030
Organism: Vreelandella sulfidaeris (Prokaryotes > Bacteria > other Gammaproteobacteria > Vreelandella)
The steps and any description are KEGG's general ones. This genome's genes are matched to them by orthology.
Class: Metabolism > Carbohydrate metabolism

Pentose phosphate pathway (Pentose phosphate cycle) (module M00004, partly present)
(1) beta-D-Glucose 6-phosphate => D-Glucono-1,5-lactone 6-phosphate. beta-D-Glucose 6-phosphate + NADP+ <=> D-Glucono-1,5-lactone 6-phosphate + NADPH + H+ (R02736, EC 1.1.1.363, 1.1.1.49). Catalysed by glucose-6-phosphate 1-dehydrogenase: zwf (HSBAA_39520). Alternatively: beta-D-Glucose 6-phosphate + NAD+ <=> D-Glucono-1,5-lactone 6-phosphate + NADH + H+ (R10907, EC 1.1.1.363). Catalysed by glucose-6-phosphate 1-dehydrogenase: zwf.
(2) D-Glucono-1,5-lactone 6-phosphate => 6-Phospho-D-gluconate. Reaction R02035. No gene is listed for this step.
(3) 6-Phospho-D-gluconate => D-Ribulose 5-phosphate. Reaction R01528 or R10221. No gene is listed for this step.
(4) D-Ribulose 5-phosphate <=> D-Xylulose 5-phosphate (R01529, EC 5.1.3.1). Catalysed by ribulose-phosphate 3-epimerase: rpe (HSBAA_42460).
(5) From the product of step 3: D-Ribulose 5-phosphate <=> D-Ribose 5-phosphate. D-Ribose 5-phosphate <=> D-Ribulose 5-phosphate (R01056, EC 5.3.1.6). Catalysed by ribose 5-phosphate isomerase A: HSBAA_00440.
(6) D-Ribose 5-phosphate + D-Xylulose 5-phosphate <=> Sedoheptulose 7-phosphate + D-Glyceraldehyde 3-phosphate. Sedoheptulose 7-phosphate + D-Glyceraldehyde 3-phosphate <=> D-Ribose 5-phosphate + D-Xylulose 5-phosphate (R01641, EC 2.2.1.1). Catalysed by transketolase: HSBAA_00990, HSBAA_01000, HSBAA_01010.
(7) Sedoheptulose 7-phosphate + D-Glyceraldehyde 3-phosphate <=> D-Erythrose 4-phosphate + D-Fructose 6-phosphate. Reaction R08575. No gene is listed for this step.
(8) D-Erythrose 4-phosphate + D-Xylulose 5-phosphate <=> D-Fructose 6-phosphate + D-Glyceraldehyde 3-phosphate. D-Fructose 6-phosphate + D-Glyceraldehyde 3-phosphate <=> D-Erythrose 4-phosphate + D-Xylulose 5-phosphate (R01067, EC 2.2.1.1). Catalysed by transketolase: HSBAA_00990, HSBAA_01000, HSBAA_01010.
(9) D-Fructose 6-phosphate <=> alpha-D-Glucose 6-phosphate. alpha-D-Glucose 6-phosphate <=> D-Fructose 6-phosphate (R13199, EC 5.3.1.9). Catalysed by glucose-6-phosphate isomerase: HSBAA_39850, HSBAA_39860, pgi_2 (HSBAA_22970), pgi_1 (HSBAA_20790).
(10) alpha-D-Glucose 6-phosphate <=> beta-D-Glucose 6-phosphate (R02739, EC 5.3.1.9). Catalysed by glucose-6-phosphate isomerase: HSBAA_39850, HSBAA_39860, pgi_2, pgi_1.

Formaldehyde assimilation, ribulose monophosphate pathway (module M00345, partly present)
(1) D-Ribulose 5-phosphate + Formaldehyde <=> D-arabino-Hex-3-ulose 6-phosphate. Reaction R05338. No gene is listed for this step.
(2) D-arabino-Hex-3-ulose 6-phosphate <=> D-Fructose 6-phosphate. Reaction R05339. No gene is listed for this step.
(3) D-Fructose 6-phosphate => D-Fructose 1,6-bisphosphate. ATP + D-Fructose 6-phosphate <=> ADP + D-Fructose 1,6-bisphosphate (R00756, EC 2.7.1.11). Catalysed by ATP-dependent phosphofructokinase / diphosphate-dependent phosphofructokinase: HSBAA_28250.
(4) D-Fructose 1,6-bisphosphate <=> D-Glyceraldehyde 3-phosphate. D-Fructose 1,6-bisphosphate <=> Glycerone phosphate + D-Glyceraldehyde 3-phosphate (R01068, EC 4.1.2.13). Catalysed by fructose-bisphosphate aldolase, class II: HSBAA_00890; fructose-bisphosphate aldolase, class I: fbaB (HSBAA_59250).

Further reactions
  2-Dehydro-3-deoxy-6-phospho-D-gluconate <=> D-Glyceraldehyde 3-phosphate + Pyruvate (R05605, EC 4.1.2.14). Catalysed by 2-dehydro-3-deoxyphosphogluconate aldolase / (4S)-4-hydroxy-2-oxoglutarate aldolase: eda (HSBAA_39500).
  D-Ribose 5-phosphate <=> 5-Phospho-alpha-D-ribose 1-diphosphate. ATP + D-Ribose 5-phosphate <=> AMP + 5-Phospho-alpha-D-ribose 1-diphosphate (R01049, EC 2.7.6.1). Catalysed by ribose-phosphate pyrophosphokinase: prs (HSBAA_45740).
  6-Phospho-D-gluconate => 6-Phospho-2-dehydro-D-gluconate. 6-Phospho-D-gluconate + NAD+ <=> 6-Phospho-2-dehydro-D-gluconate + NADH + H+ (R02032, EC 1.1.1.43). Catalysed by phosphogluconate 2-dehydrogenase: HSBAA_22590.
  6-Phospho-D-gluconate => 6-Phospho-2-dehydro-D-gluconate. 6-Phospho-D-gluconate + NADP+ <=> 6-Phospho-2-dehydro-D-gluconate + NADPH + H+ (R02034, EC 1.1.1.43). Catalysed by phosphogluconate 2-dehydrogenase: HSBAA_22590.
  D-Fructose 6-phosphate <=> D-Fructose 1,6-bisphosphate. Diphosphate + D-Fructose 6-phosphate <=> Orthophosphate + D-Fructose 1,6-bisphosphate (R00764, EC 2.7.1.90). Catalysed by ATP-dependent phosphofructokinase / diphosphate-dependent phosphofructokinase: HSBAA_28250.
  alpha-D-Glucose 6-phosphate <=> beta-D-Fructose 6-phosphate (R02740, EC 5.3.1.9). Catalysed by glucose-6-phosphate isomerase: HSBAA_39850, HSBAA_39860, pgi_2, pgi_1.
  D-Gluconic acid => 6-Phospho-D-gluconate. ATP + D-Gluconic acid <=> ADP + 6-Phospho-D-gluconate (R01737, EC 2.7.1.12). Catalysed by gluconokinase: HSBAA_16000.
  2-Keto-D-gluconic acid => 6-Phospho-2-dehydro-D-gluconate. ATP + 2-Keto-D-gluconic acid <=> ADP + 6-Phospho-2-dehydro-D-gluconate (R02658, EC 2.7.1.13). Catalysed by dehydrogluconokinase: HSBAA_22610.
  alpha-D-Ribose 1-phosphate <=> D-Ribose 5-phosphate (R01057, EC 5.4.2.2, 5.4.2.7). Catalysed by phosphopentomutase: HSBAA_14480; phosphomannomutase / phosphoglucomutase: HSBAA_06920.
  2-Amino-2-deoxy-D-gluconate => 2-Dehydro-3-deoxy-D-gluconate. 2-Amino-2-deoxy-D-gluconate <=> 2-Dehydro-3-deoxy-D-gluconate + Ammonia (R01544, EC 4.3.1.9). Catalysed by glucosaminate ammonia-lyase: trxB2 (HSBAA_55260).
  2-Deoxy-D-ribose 1-phosphate <=> 2-Deoxy-D-ribose 5-phosphate (R02749, EC 5.4.2.7). Catalysed by phosphopentomutase: HSBAA_14480.
  2-Deoxy-D-ribose 5-phosphate <=> D-Glyceraldehyde 3-phosphate. 2-Deoxy-D-ribose 5-phosphate <=> D-Glyceraldehyde 3-phosphate + Acetaldehyde (R01066, EC 4.1.2.4). Catalysed by deoxyribose-phosphate aldolase: HSBAA_14520.

Modules complete in this genome
  PRPP biosynthesis, ribose-5P => PRPP (M00005)
